Organism: Actinomadura physcomitrii. Proteins placed by automatic annotation (unreviewed entries).

Sub-pathway: S-methyl-5-thio-alpha-D-ribose 1-phosphate from S-methyl-5'-thioadenosine (phosphorylase route)
Step 1 of 1: S-methyl-5'-thioadenosine phosphorylase (EC 2.4.2.28). Genes: mtnP (F8568_036845, A0A6I4MLL0)
  S-methyl-5'-thioadenosine + phosphate = 5-(methylsulfanyl)-alpha-D-ribose 1-phosphate + adenine [RHEA:11852]

Sub-pathway: L-methionine from S-methyl-5-thio-alpha-D-ribose 1-phosphate
Step 1 of 6: S-methyl-5-thioribose-1-phosphate isomerase (EC 5.3.1.23). Genes: mtnA (F8568_011605, A0A6I4MFL2)
  5-(methylsulfanyl)-alpha-D-ribose 1-phosphate = 5-(methylsulfanyl)-D-ribulose 1-phosphate [RHEA:19989]

Pathway: L-methionine biosynthesis via salvage pathway (amino-acid biosynthesis) in Actinomadura physcomitrii.
